UDP-N-acetyl-alpha-D-glucosamine biosynthesis in Roseibium album

Class: Nucleotide-sugar biosynthesis. Proteins placed by automatic annotation (unreviewed entries).

Sub-pathway: UDP-N-acetyl-alpha-D-glucosamine from N-acetyl-alpha-D-glucosamine 1-phosphate
Step 1 of 1: UDP-N-acetylglucosamine diphosphorylase (EC 2.7.7.23); glucosamine-1-phosphate N-acetyltransferase (EC 2.3.1.157). Genes: glmU (LA5096_05276, A0A0M6ZLG4)
  N-acetyl-alpha-D-glucosamine 1-phosphate + UTP + H(+) = UDP-N-acetyl-alpha-D-glucosamine + diphosphate [RHEA:13509]
  alpha-D-glucosamine 1-phosphate + acetyl-CoA = N-acetyl-alpha-D-glucosamine 1-phosphate + CoA + H(+) [RHEA:13725]
